A KEGG organism pathway
Organism: Borreliella californiensis (Prokaryotes > Bacteria > Spirochaetota > Borreliella)
Derived from the reference map by orthology, which does not show that the pathway is active here.
Only part of this genome's gene assignments is listed here.

Reactions:
  L-Arginine <=> L-Citrulline. L-Arginine + H2O <=> L-Citrulline + Ammonia (R00552, EC 3.5.3.6). Catalysed by arginine deiminase: arcA (QIA17_04775).

This pathway is Arginine biosynthesis - Borreliella californiensis.
KEGG pathway bcaf00220
Class: Metabolism > Amino acid metabolism
